Organism: Ceratophyllum demersum
Source: MapMan bin assignment (PLAZA 5.0)

Genes assigned to this bin (36):
CDE02G3596, CDE02G4278, CDE07G0100, CDE10G1366, CDE11G0637, CDE12G0016, CDE02G4675, CDE02G0945, CDE06G1644, CDE09G1172, CDE07G1535, CDE04G2483, CDE02G1069, CDE11G1103, CDE12G0378, CDE04G3402, CDE05G2947, CDE05G1555, CDE01G0747, CDE08G1308, CDE07G1623, CDE04G1334, CDE05G0496, CDE03G0067, CDE04G2142,
CDE05G0192, CDE10G1371, CDE05G2060, CDE01G0798, CDE04G0015, CDE09G1389, CDE10G1116, CDE02G1156, CDE11G0361, CDE10G0342, CDE06G1537

MapMan bin: RNA biosynthesis > transcriptional regulation > Homeobox  transcription factor superfamily > transcription factor (HD-ZIP I/II)
Identifier: 15.5.3.1
Parent bin: RNA biosynthesis > transcriptional regulation > Homeobox  transcription factor superfamily
